Thhalv10012062m.g targets (part 2 of 6)
Eutrema salsugineum, PlantRegMap

Method: promoter scan with the factor's binding motif, no further support

Genes with the motif in their promoter, continued:
Thhalv10005354m.g, Thhalv10005357m.g, Thhalv10005359m.g, Thhalv10005361m.g, Thhalv10005367m.g, Thhalv10005368m.g, Thhalv10005369m.g, Thhalv10005371m.g, Thhalv10005376m.g, Thhalv10005377m.g, Thhalv10005378m.g, Thhalv10005381m.g, Thhalv10005384m.g, Thhalv10005386m.g, Thhalv10005389m.g, Thhalv10005393m.g, Thhalv10005394m.g, Thhalv10005396m.g, Thhalv10005399m.g, Thhalv10005401m.g, Thhalv10005403m.g, Thhalv10005414m.g, Thhalv10005416m.g, Thhalv10005418m.g, Thhalv10005428m.g,
Thhalv10005433m.g, Thhalv10005437m.g, Thhalv10005444m.g, Thhalv10005445m.g, Thhalv10005446m.g, Thhalv10005447m.g, Thhalv10005448m.g, Thhalv10005452m.g, Thhalv10005453m.g, Thhalv10005455m.g, Thhalv10005458m.g, Thhalv10005460m.g, Thhalv10005462m.g, Thhalv10005463m.g, Thhalv10005464m.g, Thhalv10005469m.g, Thhalv10005471m.g, Thhalv10005475m.g, Thhalv10005476m.g, Thhalv10005479m.g, Thhalv10005485m.g, Thhalv10005489m.g, Thhalv10005493m.g, Thhalv10005496m.g, Thhalv10005501m.g,
Thhalv10005502m.g, Thhalv10005503m.g, Thhalv10005504m.g, Thhalv10005505m.g, Thhalv10005507m.g, Thhalv10005509m.g, Thhalv10005510m.g, Thhalv10005520m.g, Thhalv10005521m.g, Thhalv10005522m.g, Thhalv10005532m.g, Thhalv10005533m.g, Thhalv10005534m.g, Thhalv10005537m.g, Thhalv10005544m.g, Thhalv10005550m.g, Thhalv10005552m.g, Thhalv10005553m.g, Thhalv10005554m.g, Thhalv10005556m.g, Thhalv10005567m.g, Thhalv10005574m.g, Thhalv10005575m.g, Thhalv10005577m.g, Thhalv10005580m.g,
Thhalv10005581m.g, Thhalv10005582m.g, Thhalv10005583m.g, Thhalv10005589m.g, Thhalv10005590m.g, Thhalv10005592m.g, Thhalv10005596m.g, Thhalv10005598m.g, Thhalv10005599m.g, Thhalv10005606m.g, Thhalv10005607m.g, Thhalv10005608m.g, Thhalv10005612m.g, Thhalv10005614m.g, Thhalv10005618m.g, Thhalv10005623m.g, Thhalv10005624m.g, Thhalv10005627m.g, Thhalv10005630m.g, Thhalv10005631m.g, Thhalv10005632m.g, Thhalv10005636m.g, Thhalv10005641m.g, Thhalv10005643m.g, Thhalv10005645m.g,
Thhalv10005647m.g, Thhalv10005649m.g, Thhalv10005654m.g, Thhalv10005655m.g, Thhalv10005661m.g, Thhalv10005662m.g, Thhalv10005667m.g, Thhalv10005688m.g, Thhalv10005689m.g, Thhalv10005690m.g, Thhalv10005693m.g, Thhalv10005696m.g, Thhalv10005697m.g, Thhalv10005704m.g, Thhalv10005705m.g, Thhalv10005707m.g, Thhalv10005712m.g, Thhalv10005717m.g, Thhalv10005718m.g, Thhalv10005719m.g, Thhalv10005721m.g, Thhalv10005724m.g, Thhalv10005736m.g, Thhalv10005738m.g, Thhalv10005739m.g,
Thhalv10005741m.g, Thhalv10005743m.g, Thhalv10005744m.g, Thhalv10005746m.g, Thhalv10005747m.g, Thhalv10005758m.g, Thhalv10005763m.g, Thhalv10005765m.g, Thhalv10005771m.g, Thhalv10005774m.g, Thhalv10005775m.g, Thhalv10005781m.g, Thhalv10005783m.g, Thhalv10005791m.g, Thhalv10005795m.g, Thhalv10005798m.g, Thhalv10005802m.g, Thhalv10005803m.g, Thhalv10005806m.g, Thhalv10005807m.g, Thhalv10005810m.g, Thhalv10005811m.g, Thhalv10005815m.g, Thhalv10005820m.g, Thhalv10005822m.g,
Thhalv10005823m.g, Thhalv10005829m.g, Thhalv10005830m.g, Thhalv10005839m.g, Thhalv10005848m.g, Thhalv10005850m.g, Thhalv10005851m.g, Thhalv10005852m.g, Thhalv10005854m.g, Thhalv10005855m.g, Thhalv10005857m.g, Thhalv10005859m.g, Thhalv10005860m.g, Thhalv10005863m.g, Thhalv10005864m.g, Thhalv10005867m.g, Thhalv10005869m.g, Thhalv10005870m.g, Thhalv10005881m.g, Thhalv10005882m.g, Thhalv10005885m.g, Thhalv10005889m.g, Thhalv10005901m.g, Thhalv10005910m.g, Thhalv10005911m.g,
Thhalv10005912m.g, Thhalv10005913m.g, Thhalv10005916m.g, Thhalv10005918m.g, Thhalv10005922m.g, Thhalv10005927m.g, Thhalv10005935m.g, Thhalv10005948m.g, Thhalv10005951m.g, Thhalv10005954m.g, Thhalv10005955m.g, Thhalv10005957m.g, Thhalv10005962m.g, Thhalv10005963m.g, Thhalv10005969m.g, Thhalv10005973m.g, Thhalv10005977m.g, Thhalv10005986m.g, Thhalv10005987m.g, Thhalv10005988m.g, Thhalv10005989m.g, Thhalv10005990m.g, Thhalv10005992m.g, Thhalv10005993m.g, Thhalv10005997m.g,
Thhalv10006001m.g, Thhalv10006004m.g, Thhalv10006019m.g, Thhalv10006024m.g, Thhalv10006025m.g, Thhalv10006026m.g, Thhalv10006027m.g, Thhalv10006029m.g, Thhalv10006035m.g, Thhalv10006039m.g, Thhalv10006042m.g, Thhalv10006044m.g, Thhalv10006048m.g, Thhalv10006049m.g, Thhalv10006060m.g, Thhalv10006062m.g, Thhalv10006070m.g, Thhalv10006072m.g, Thhalv10006075m.g, Thhalv10006077m.g, Thhalv10006087m.g, Thhalv10006093m.g, Thhalv10006094m.g, Thhalv10006101m.g, Thhalv10006102m.g,
Thhalv10006103m.g, Thhalv10006105m.g, Thhalv10006110m.g, Thhalv10006112m.g, Thhalv10006114m.g, Thhalv10006121m.g, Thhalv10006128m.g, Thhalv10006130m.g, Thhalv10006134m.g, Thhalv10006135m.g, Thhalv10006138m.g, Thhalv10006139m.g, Thhalv10006142m.g, Thhalv10006143m.g, Thhalv10006144m.g, Thhalv10006146m.g, Thhalv10006152m.g, Thhalv10006155m.g, Thhalv10006160m.g, Thhalv10006164m.g, Thhalv10006165m.g, Thhalv10006166m.g, Thhalv10006167m.g, Thhalv10006171m.g, Thhalv10006176m.g,
Thhalv10006178m.g, Thhalv10006183m.g, Thhalv10006186m.g, Thhalv10006188m.g, Thhalv10006192m.g, Thhalv10006196m.g, Thhalv10006197m.g, Thhalv10006200m.g, Thhalv10006201m.g, Thhalv10006206m.g, Thhalv10006208m.g, Thhalv10006210m.g, Thhalv10006211m.g, Thhalv10006235m.g, Thhalv10006236m.g, Thhalv10006246m.g, Thhalv10006247m.g, Thhalv10006249m.g, Thhalv10006255m.g, Thhalv10006256m.g, Thhalv10006257m.g, Thhalv10006262m.g, Thhalv10006264m.g, Thhalv10006268m.g, Thhalv10006270m.g,
Thhalv10006272m.g, Thhalv10006281m.g, Thhalv10006282m.g, Thhalv10006285m.g, Thhalv10006290m.g, Thhalv10006292m.g, Thhalv10006293m.g, Thhalv10006295m.g, Thhalv10006298m.g, Thhalv10006304m.g, Thhalv10006310m.g, Thhalv10006318m.g, Thhalv10006323m.g, Thhalv10006329m.g, Thhalv10006332m.g, Thhalv10006333m.g, Thhalv10006334m.g, Thhalv10006337m.g, Thhalv10006338m.g, Thhalv10006343m.g, Thhalv10006347m.g, Thhalv10006348m.g, Thhalv10006349m.g, Thhalv10006350m.g, Thhalv10006354m.g,
Thhalv10006356m.g, Thhalv10006362m.g, Thhalv10006365m.g, Thhalv10006367m.g, Thhalv10006369m.g, Thhalv10006370m.g, Thhalv10006383m.g, Thhalv10006384m.g, Thhalv10006394m.g, Thhalv10006397m.g, Thhalv10006399m.g, Thhalv10006411m.g, Thhalv10006412m.g, Thhalv10006415m.g, Thhalv10006420m.g, Thhalv10006422m.g, Thhalv10006424m.g, Thhalv10006426m.g, Thhalv10006427m.g, Thhalv10006428m.g, Thhalv10006429m.g, Thhalv10006430m.g, Thhalv10006431m.g, Thhalv10006433m.g, Thhalv10006434m.g,
Thhalv10006437m.g, Thhalv10006440m.g, Thhalv10006441m.g, Thhalv10006443m.g, Thhalv10006444m.g, Thhalv10006446m.g, Thhalv10006450m.g, Thhalv10006452m.g, Thhalv10006454m.g, Thhalv10006458m.g, Thhalv10006460m.g, Thhalv10006461m.g, Thhalv10006464m.g, Thhalv10006470m.g, Thhalv10006471m.g, Thhalv10006475m.g, Thhalv10006481m.g, Thhalv10006483m.g, Thhalv10006490m.g, Thhalv10006495m.g, Thhalv10006498m.g, Thhalv10006499m.g, Thhalv10006504m.g, Thhalv10006506m.g, Thhalv10006510m.g,
Thhalv10006518m.g, Thhalv10006519m.g, Thhalv10006524m.g, Thhalv10006531m.g, Thhalv10006540m.g, Thhalv10006546m.g, Thhalv10006549m.g, Thhalv10006556m.g, Thhalv10006560m.g, Thhalv10006564m.g, Thhalv10006566m.g, Thhalv10006572m.g, Thhalv10006576m.g, Thhalv10006579m.g, Thhalv10006584m.g, Thhalv10006590m.g, Thhalv10006595m.g, Thhalv10006601m.g, Thhalv10006602m.g, Thhalv10006607m.g, Thhalv10006611m.g, Thhalv10006612m.g, Thhalv10006618m.g, Thhalv10006620m.g, Thhalv10006624m.g,
Thhalv10006625m.g, Thhalv10006628m.g, Thhalv10006629m.g, Thhalv10006636m.g, Thhalv10006640m.g, Thhalv10006641m.g, Thhalv10006643m.g, Thhalv10006644m.g, Thhalv10006646m.g, Thhalv10006647m.g, Thhalv10006649m.g, Thhalv10006654m.g, Thhalv10006659m.g, Thhalv10006660m.g, Thhalv10006661m.g, Thhalv10006662m.g, Thhalv10006664m.g, Thhalv10006667m.g, Thhalv10006669m.g, Thhalv10006673m.g, Thhalv10006674m.g, Thhalv10006676m.g, Thhalv10006677m.g, Thhalv10006686m.g, Thhalv10006689m.g,
Thhalv10006692m.g, Thhalv10006698m.g, Thhalv10006699m.g, Thhalv10006711m.g, Thhalv10006714m.g, Thhalv10006716m.g, Thhalv10006719m.g, Thhalv10006721m.g, Thhalv10006722m.g, Thhalv10006723m.g, Thhalv10006725m.g, Thhalv10006726m.g, Thhalv10006728m.g, Thhalv10006733m.g, Thhalv10006736m.g, Thhalv10006739m.g, Thhalv10006746m.g, Thhalv10006747m.g, Thhalv10006753m.g, Thhalv10006758m.g, Thhalv10006767m.g, Thhalv10006770m.g, Thhalv10006774m.g, Thhalv10006777m.g, Thhalv10006779m.g,
Thhalv10006784m.g, Thhalv10006791m.g, Thhalv10006793m.g, Thhalv10006794m.g, Thhalv10006795m.g, Thhalv10006798m.g, Thhalv10006800m.g, Thhalv10006802m.g, Thhalv10006810m.g, Thhalv10006814m.g, Thhalv10006820m.g, Thhalv10006821m.g, Thhalv10006824m.g, Thhalv10006825m.g, Thhalv10006827m.g, Thhalv10006829m.g, Thhalv10006830m.g, Thhalv10006832m.g, Thhalv10006835m.g, Thhalv10006840m.g, Thhalv10006841m.g, Thhalv10006846m.g, Thhalv10006850m.g, Thhalv10006851m.g, Thhalv10006857m.g,
Thhalv10006865m.g, Thhalv10006866m.g, Thhalv10006868m.g, Thhalv10006869m.g, Thhalv10006874m.g, Thhalv10006876m.g, Thhalv10006877m.g, Thhalv10006878m.g, Thhalv10006880m.g, Thhalv10006881m.g, Thhalv10006885m.g, Thhalv10006887m.g, Thhalv10006894m.g, Thhalv10006900m.g, Thhalv10006901m.g, Thhalv10006906m.g, Thhalv10006908m.g, Thhalv10006911m.g, Thhalv10006913m.g, Thhalv10006916m.g, Thhalv10006918m.g, Thhalv10006928m.g, Thhalv10006932m.g, Thhalv10006933m.g, Thhalv10006934m.g,
Thhalv10006938m.g, Thhalv10006945m.g, Thhalv10006946m.g, Thhalv10006948m.g, Thhalv10006953m.g, Thhalv10006954m.g, Thhalv10006955m.g, Thhalv10006963m.g, Thhalv10006968m.g, Thhalv10006969m.g, Thhalv10006970m.g, Thhalv10006971m.g, Thhalv10006972m.g, Thhalv10006975m.g, Thhalv10006980m.g, Thhalv10006981m.g, Thhalv10006986m.g, Thhalv10006988m.g, Thhalv10006996m.g, Thhalv10006997m.g, Thhalv10006998m.g, Thhalv10006999m.g, Thhalv10007006m.g, Thhalv10007009m.g, Thhalv10007010m.g,
Thhalv10007013m.g, Thhalv10007015m.g, Thhalv10007016m.g, Thhalv10007017m.g, Thhalv10007018m.g, Thhalv10007021m.g, Thhalv10007028m.g, Thhalv10007033m.g, Thhalv10007035m.g, Thhalv10007037m.g, Thhalv10007046m.g, Thhalv10007047m.g, Thhalv10007052m.g, Thhalv10007054m.g, Thhalv10007055m.g, Thhalv10007056m.g, Thhalv10007057m.g, Thhalv10007059m.g, Thhalv10007062m.g, Thhalv10007064m.g, Thhalv10007068m.g, Thhalv10007072m.g, Thhalv10007075m.g, Thhalv10007078m.g, Thhalv10007079m.g,
Thhalv10007085m.g, Thhalv10007088m.g, Thhalv10007092m.g, Thhalv10007095m.g, Thhalv10007096m.g, Thhalv10007102m.g, Thhalv10007103m.g, Thhalv10007105m.g, Thhalv10007106m.g, Thhalv10007115m.g, Thhalv10007119m.g, Thhalv10007125m.g, Thhalv10007126m.g, Thhalv10007128m.g, Thhalv10007131m.g, Thhalv10007134m.g, Thhalv10007136m.g, Thhalv10007137m.g, Thhalv10007139m.g, Thhalv10007141m.g, Thhalv10007142m.g, Thhalv10007143m.g, Thhalv10007144m.g, Thhalv10007147m.g, Thhalv10007148m.g,
Thhalv10007149m.g, Thhalv10007154m.g, Thhalv10007159m.g, Thhalv10007160m.g, Thhalv10007162m.g, Thhalv10007168m.g, Thhalv10007169m.g, Thhalv10007173m.g, Thhalv10007178m.g, Thhalv10007179m.g, Thhalv10007183m.g, Thhalv10007185m.g, Thhalv10007187m.g, Thhalv10007188m.g, Thhalv10007189m.g, Thhalv10007191m.g, Thhalv10007192m.g, Thhalv10007197m.g, Thhalv10007198m.g, Thhalv10007200m.g, Thhalv10007203m.g, Thhalv10007208m.g, Thhalv10007210m.g, Thhalv10007211m.g, Thhalv10007215m.g,
Thhalv10007218m.g, Thhalv10007221m.g, Thhalv10007222m.g, Thhalv10007230m.g, Thhalv10007234m.g, Thhalv10007235m.g, Thhalv10007239m.g, Thhalv10007248m.g, Thhalv10007250m.g, Thhalv10007251m.g, Thhalv10007255m.g, Thhalv10007256m.g, Thhalv10007257m.g, Thhalv10007259m.g, Thhalv10007262m.g, Thhalv10007263m.g, Thhalv10007267m.g, Thhalv10007268m.g, Thhalv10007269m.g, Thhalv10007271m.g, Thhalv10007273m.g, Thhalv10007274m.g, Thhalv10007276m.g, Thhalv10007278m.g, Thhalv10007281m.g,
Thhalv10007291m.g, Thhalv10007292m.g, Thhalv10007296m.g, Thhalv10007297m.g, Thhalv10007300m.g, Thhalv10007301m.g, Thhalv10007304m.g, Thhalv10007309m.g, Thhalv10007311m.g, Thhalv10007313m.g, Thhalv10007325m.g, Thhalv10007326m.g, Thhalv10007328m.g, Thhalv10007332m.g, Thhalv10007336m.g, Thhalv10007339m.g, Thhalv10007347m.g, Thhalv10007351m.g, Thhalv10007355m.g, Thhalv10007356m.g, Thhalv10007357m.g, Thhalv10007358m.g, Thhalv10007359m.g, Thhalv10007361m.g, Thhalv10007362m.g,
Thhalv10007364m.g, Thhalv10007366m.g, Thhalv10007369m.g, Thhalv10007370m.g, Thhalv10007371m.g, Thhalv10007374m.g, Thhalv10007393m.g, Thhalv10007394m.g, Thhalv10007396m.g, Thhalv10007401m.g, Thhalv10007404m.g, Thhalv10007414m.g, Thhalv10007420m.g, Thhalv10007422m.g, Thhalv10007423m.g, Thhalv10007427m.g, Thhalv10007431m.g, Thhalv10007434m.g, Thhalv10007435m.g, Thhalv10007440m.g, Thhalv10007441m.g, Thhalv10007444m.g, Thhalv10007451m.g, Thhalv10007456m.g, Thhalv10007457m.g,
Thhalv10007459m.g, Thhalv10007467m.g, Thhalv10007468m.g, Thhalv10007469m.g, Thhalv10007470m.g, Thhalv10007480m.g, Thhalv10007481m.g, Thhalv10007482m.g, Thhalv10007484m.g, Thhalv10007485m.g, Thhalv10007486m.g, Thhalv10007489m.g, Thhalv10007491m.g, Thhalv10007492m.g, Thhalv10007494m.g, Thhalv10007497m.g, Thhalv10007504m.g, Thhalv10007505m.g, Thhalv10007506m.g, Thhalv10007507m.g, Thhalv10007516m.g, Thhalv10007519m.g, Thhalv10007520m.g, Thhalv10007525m.g, Thhalv10007527m.g,
Thhalv10007536m.g, Thhalv10007539m.g, Thhalv10007540m.g, Thhalv10007555m.g, Thhalv10007558m.g, Thhalv10007562m.g, Thhalv10007566m.g, Thhalv10007569m.g, Thhalv10007570m.g, Thhalv10007576m.g, Thhalv10007578m.g, Thhalv10007582m.g, Thhalv10007586m.g, Thhalv10007590m.g, Thhalv10007591m.g, Thhalv10007604m.g, Thhalv10007605m.g, Thhalv10007608m.g, Thhalv10007612m.g, Thhalv10007614m.g, Thhalv10007616m.g, Thhalv10007618m.g, Thhalv10007622m.g, Thhalv10007625m.g, Thhalv10007626m.g,
Thhalv10007631m.g, Thhalv10007632m.g, Thhalv10007643m.g, Thhalv10007647m.g, Thhalv10007648m.g, Thhalv10007649m.g, Thhalv10007650m.g, Thhalv10007651m.g, Thhalv10007654m.g, Thhalv10007658m.g, Thhalv10007659m.g, Thhalv10007661m.g, Thhalv10007665m.g, Thhalv10007668m.g, Thhalv10007669m.g, Thhalv10007670m.g, Thhalv10007672m.g, Thhalv10007673m.g, Thhalv10007682m.g, Thhalv10007683m.g, Thhalv10007684m.g, Thhalv10007685m.g, Thhalv10007688m.g, Thhalv10007689m.g, Thhalv10007690m.g,
Thhalv10007692m.g, Thhalv10007696m.g, Thhalv10007698m.g, Thhalv10007699m.g, Thhalv10007700m.g, Thhalv10007701m.g, Thhalv10007704m.g, Thhalv10007705m.g, Thhalv10007707m.g, Thhalv10007709m.g, Thhalv10007710m.g, Thhalv10007712m.g, Thhalv10007714m.g, Thhalv10007715m.g, Thhalv10007721m.g, Thhalv10007725m.g, Thhalv10007728m.g, Thhalv10007748m.g, Thhalv10007754m.g, Thhalv10007755m.g, Thhalv10007760m.g, Thhalv10007761m.g, Thhalv10007768m.g, Thhalv10007771m.g, Thhalv10007772m.g,
Thhalv10007774m.g, Thhalv10007776m.g, Thhalv10007777m.g, Thhalv10007778m.g, Thhalv10007781m.g, Thhalv10007784m.g, Thhalv10007785m.g, Thhalv10007787m.g, Thhalv10007791m.g, Thhalv10007795m.g, Thhalv10007796m.g, Thhalv10007802m.g, Thhalv10007805m.g, Thhalv10007806m.g, Thhalv10007807m.g, Thhalv10007813m.g, Thhalv10007818m.g, Thhalv10007824m.g, Thhalv10007825m.g, Thhalv10007833m.g, Thhalv10007838m.g, Thhalv10007840m.g, Thhalv10007841m.g, Thhalv10007842m.g, Thhalv10007844m.g,
Thhalv10007846m.g, Thhalv10007848m.g, Thhalv10007851m.g, Thhalv10007855m.g, Thhalv10007857m.g, Thhalv10007858m.g, Thhalv10007862m.g, Thhalv10007868m.g, Thhalv10007870m.g, Thhalv10007875m.g, Thhalv10007879m.g, Thhalv10007880m.g, Thhalv10007881m.g, Thhalv10007882m.g, Thhalv10007889m.g, Thhalv10007908m.g, Thhalv10007909m.g, Thhalv10007912m.g, Thhalv10007917m.g, Thhalv10007919m.g, Thhalv10007920m.g, Thhalv10007929m.g, Thhalv10007930m.g, Thhalv10007931m.g, Thhalv10007934m.g,
Thhalv10007953m.g, Thhalv10007954m.g, Thhalv10007955m.g, Thhalv10007956m.g, Thhalv10007958m.g, Thhalv10007959m.g, Thhalv10007960m.g, Thhalv10007962m.g, Thhalv10007969m.g, Thhalv10007971m.g, Thhalv10007972m.g, Thhalv10007979m.g, Thhalv10007983m.g, Thhalv10007985m.g, Thhalv10007986m.g, Thhalv10007989m.g, Thhalv10007991m.g, Thhalv10007992m.g, Thhalv10007993m.g, Thhalv10007994m.g, Thhalv10007996m.g, Thhalv10008004m.g, Thhalv10008006m.g, Thhalv10008010m.g, Thhalv10008012m.g,
Thhalv10008013m.g, Thhalv10008017m.g, Thhalv10008018m.g, Thhalv10008023m.g, Thhalv10008025m.g, Thhalv10008026m.g, Thhalv10008027m.g, Thhalv10008030m.g, Thhalv10008031m.g, Thhalv10008037m.g, Thhalv10008038m.g, Thhalv10008040m.g, Thhalv10008041m.g, Thhalv10008044m.g, Thhalv10008045m.g, Thhalv10008057m.g, Thhalv10008059m.g, Thhalv10008067m.g, Thhalv10008077m.g, Thhalv10008079m.g, Thhalv10008082m.g, Thhalv10008084m.g, Thhalv10008087m.g, Thhalv10008097m.g, Thhalv10008099m.g,
Thhalv10008102m.g, Thhalv10008106m.g, Thhalv10008107m.g, Thhalv10008108m.g, Thhalv10008113m.g, Thhalv10008115m.g, Thhalv10008116m.g, Thhalv10008117m.g, Thhalv10008120m.g, Thhalv10008121m.g, Thhalv10008122m.g, Thhalv10008126m.g, Thhalv10008129m.g, Thhalv10008132m.g, Thhalv10008134m.g, Thhalv10008138m.g, Thhalv10008141m.g, Thhalv10008144m.g, Thhalv10008146m.g, Thhalv10008148m.g, Thhalv10008157m.g, Thhalv10008158m.g, Thhalv10008164m.g, Thhalv10008171m.g, Thhalv10008173m.g,
Thhalv10008179m.g, Thhalv10008180m.g, Thhalv10008184m.g, Thhalv10008193m.g, Thhalv10008194m.g, Thhalv10008200m.g, Thhalv10008206m.g, Thhalv10008207m.g, Thhalv10008211m.g, Thhalv10008212m.g, Thhalv10008213m.g, Thhalv10008214m.g, Thhalv10008216m.g, Thhalv10008217m.g, Thhalv10008221m.g, Thhalv10008229m.g, Thhalv10008230m.g, Thhalv10008235m.g, Thhalv10008239m.g, Thhalv10008242m.g, Thhalv10008251m.g, Thhalv10008253m.g, Thhalv10008255m.g, Thhalv10008258m.g, Thhalv10008261m.g,
Thhalv10008264m.g, Thhalv10008265m.g, Thhalv10008268m.g, Thhalv10008271m.g, Thhalv10008273m.g, Thhalv10008276m.g, Thhalv10008277m.g, Thhalv10008279m.g, Thhalv10008281m.g, Thhalv10008285m.g, Thhalv10008286m.g, Thhalv10008287m.g, Thhalv10008289m.g, Thhalv10008292m.g, Thhalv10008293m.g, Thhalv10008298m.g, Thhalv10008299m.g, Thhalv10008300m.g, Thhalv10008305m.g, Thhalv10008308m.g, Thhalv10008310m.g, Thhalv10008314m.g, Thhalv10008315m.g, Thhalv10008316m.g, Thhalv10008317m.g,
Thhalv10008321m.g, Thhalv10008326m.g, Thhalv10008327m.g, Thhalv10008337m.g, Thhalv10008338m.g, Thhalv10008341m.g, Thhalv10008344m.g, Thhalv10008347m.g, Thhalv10008350m.g, Thhalv10008352m.g, Thhalv10008353m.g, Thhalv10008354m.g, Thhalv10008355m.g, Thhalv10008356m.g, Thhalv10008363m.g, Thhalv10008366m.g, Thhalv10008369m.g, Thhalv10008370m.g, Thhalv10008371m.g, Thhalv10008373m.g, Thhalv10008377m.g, Thhalv10008378m.g, Thhalv10008383m.g, Thhalv10008386m.g, Thhalv10008393m.g,
Thhalv10008397m.g, Thhalv10008400m.g, Thhalv10008403m.g, Thhalv10008405m.g, Thhalv10008406m.g, Thhalv10008415m.g, Thhalv10008416m.g, Thhalv10008419m.g, Thhalv10008420m.g, Thhalv10008423m.g, Thhalv10008437m.g, Thhalv10008439m.g, Thhalv10008443m.g, Thhalv10008453m.g, Thhalv10008458m.g, Thhalv10008460m.g, Thhalv10008462m.g, Thhalv10008465m.g, Thhalv10008473m.g, Thhalv10008474m.g, Thhalv10008477m.g, Thhalv10008478m.g, Thhalv10008481m.g, Thhalv10008483m.g, Thhalv10008485m.g,
Thhalv10008489m.g, Thhalv10008491m.g, Thhalv10008492m.g, Thhalv10008511m.g, Thhalv10008516m.g, Thhalv10008523m.g, Thhalv10008529m.g, Thhalv10008531m.g, Thhalv10008533m.g, Thhalv10008541m.g, Thhalv10008543m.g, Thhalv10008548m.g, Thhalv10008554m.g, Thhalv10008557m.g, Thhalv10008563m.g, Thhalv10008569m.g, Thhalv10008574m.g, Thhalv10008575m.g, Thhalv10008583m.g, Thhalv10008584m.g, Thhalv10008588m.g, Thhalv10008591m.g, Thhalv10008594m.g, Thhalv10008597m.g, Thhalv10008598m.g,
Thhalv10008599m.g, Thhalv10008604m.g, Thhalv10008608m.g, Thhalv10008609m.g, Thhalv10008611m.g, Thhalv10008616m.g, Thhalv10008618m.g, Thhalv10008627m.g, Thhalv10008629m.g, Thhalv10008635m.g, Thhalv10008638m.g, Thhalv10008640m.g, Thhalv10008655m.g, Thhalv10008660m.g, Thhalv10008661m.g, Thhalv10008665m.g, Thhalv10008672m.g, Thhalv10008673m.g, Thhalv10008678m.g, Thhalv10008681m.g, Thhalv10008690m.g, Thhalv10008694m.g, Thhalv10008698m.g, Thhalv10008699m.g, Thhalv10008700m.g,
Thhalv10008704m.g, Thhalv10008706m.g, Thhalv10008709m.g, Thhalv10008710m.g, Thhalv10008711m.g, Thhalv10008717m.g, Thhalv10008719m.g, Thhalv10008722m.g, Thhalv10008729m.g, Thhalv10008732m.g, Thhalv10008733m.g, Thhalv10008734m.g, Thhalv10008738m.g, Thhalv10008739m.g, Thhalv10008741m.g, Thhalv10008744m.g, Thhalv10008745m.g, Thhalv10008750m.g, Thhalv10008753m.g, Thhalv10008755m.g, Thhalv10008772m.g, Thhalv10008775m.g, Thhalv10008777m.g, Thhalv10008779m.g, Thhalv10008784m.g,
Thhalv10008785m.g, Thhalv10008788m.g, Thhalv10008792m.g, Thhalv10008794m.g, Thhalv10008810m.g, Thhalv10008812m.g, Thhalv10008817m.g, Thhalv10008820m.g, Thhalv10008825m.g, Thhalv10008827m.g, Thhalv10008829m.g, Thhalv10008831m.g, Thhalv10008832m.g, Thhalv10008841m.g, Thhalv10008849m.g, Thhalv10008851m.g, Thhalv10008853m.g, Thhalv10008854m.g, Thhalv10008857m.g, Thhalv10008887m.g, Thhalv10008889m.g, Thhalv10008896m.g, Thhalv10008899m.g, Thhalv10008900m.g, Thhalv10008903m.g,
Thhalv10008904m.g, Thhalv10008909m.g, Thhalv10008910m.g, Thhalv10008913m.g, Thhalv10008915m.g, Thhalv10008917m.g, Thhalv10008922m.g, Thhalv10008923m.g, Thhalv10008928m.g, Thhalv10008931m.g, Thhalv10008935m.g, Thhalv10008943m.g, Thhalv10008949m.g, Thhalv10008956m.g, Thhalv10008957m.g, Thhalv10008959m.g, Thhalv10008961m.g, Thhalv10008963m.g, Thhalv10008965m.g, Thhalv10008967m.g, Thhalv10008971m.g, Thhalv10008975m.g, Thhalv10008978m.g, Thhalv10008979m.g, Thhalv10008984m.g,
Thhalv10008987m.g, Thhalv10008989m.g, Thhalv10008991m.g, Thhalv10009003m.g, Thhalv10009006m.g, Thhalv10009009m.g, Thhalv10009011m.g, Thhalv10009013m.g, Thhalv10009014m.g, Thhalv10009018m.g, Thhalv10009023m.g, Thhalv10009024m.g, Thhalv10009025m.g, Thhalv10009026m.g, Thhalv10009027m.g, Thhalv10009030m.g, Thhalv10009031m.g, Thhalv10009033m.g, Thhalv10009038m.g, Thhalv10009040m.g, Thhalv10009047m.g, Thhalv10009054m.g, Thhalv10009057m.g, Thhalv10009058m.g, Thhalv10009074m.g,
Thhalv10009078m.g, Thhalv10009081m.g, Thhalv10009084m.g, Thhalv10009092m.g, Thhalv10009093m.g, Thhalv10009095m.g, Thhalv10009104m.g, Thhalv10009111m.g, Thhalv10009112m.g, Thhalv10009118m.g, Thhalv10009124m.g, Thhalv10009125m.g, Thhalv10009126m.g, Thhalv10009127m.g, Thhalv10009130m.g, Thhalv10009135m.g, Thhalv10009149m.g, Thhalv10009152m.g, Thhalv10009162m.g, Thhalv10009164m.g, Thhalv10009168m.g, Thhalv10009175m.g, Thhalv10009186m.g, Thhalv10009187m.g, Thhalv10009188m.g,
Thhalv10009194m.g, Thhalv10009200m.g, Thhalv10009207m.g, Thhalv10009208m.g, Thhalv10009209m.g, Thhalv10009210m.g, Thhalv10009214m.g, Thhalv10009216m.g, Thhalv10009218m.g, Thhalv10009220m.g, Thhalv10009224m.g, Thhalv10009232m.g, Thhalv10009238m.g, Thhalv10009239m.g, Thhalv10009240m.g, Thhalv10009246m.g, Thhalv10009247m.g, Thhalv10009253m.g, Thhalv10009256m.g, Thhalv10009257m.g, Thhalv10009266m.g, Thhalv10009267m.g, Thhalv10009270m.g, Thhalv10009271m.g, Thhalv10009273m.g,
Thhalv10009277m.g, Thhalv10009288m.g, Thhalv10009294m.g, Thhalv10009297m.g, Thhalv10009302m.g, Thhalv10009303m.g, Thhalv10009311m.g, Thhalv10009312m.g, Thhalv10009322m.g, Thhalv10009325m.g, Thhalv10009331m.g, Thhalv10009332m.g, Thhalv10009336m.g, Thhalv10009339m.g, Thhalv10009342m.g, Thhalv10009343m.g, Thhalv10009348m.g, Thhalv10009349m.g, Thhalv10009353m.g, Thhalv10009354m.g, Thhalv10009357m.g, Thhalv10009359m.g, Thhalv10009361m.g, Thhalv10009363m.g, Thhalv10009376m.g,
Thhalv10009377m.g, Thhalv10009378m.g, Thhalv10009380m.g, Thhalv10009385m.g, Thhalv10009386m.g, Thhalv10009387m.g, Thhalv10009388m.g, Thhalv10009390m.g, Thhalv10009396m.g, Thhalv10009400m.g, Thhalv10009402m.g, Thhalv10009412m.g, Thhalv10009416m.g, Thhalv10009420m.g, Thhalv10009425m.g, Thhalv10009431m.g, Thhalv10009440m.g, Thhalv10009441m.g, Thhalv10009444m.g, Thhalv10009446m.g, Thhalv10009453m.g, Thhalv10009455m.g, Thhalv10009457m.g, Thhalv10009458m.g, Thhalv10009466m.g,
Thhalv10009469m.g, Thhalv10009472m.g, Thhalv10009473m.g, Thhalv10009475m.g, Thhalv10009481m.g, Thhalv10009483m.g, Thhalv10009485m.g, Thhalv10009493m.g, Thhalv10009494m.g, Thhalv10009497m.g, Thhalv10009499m.g, Thhalv10009502m.g, Thhalv10009505m.g, Thhalv10009513m.g, Thhalv10009515m.g, Thhalv10009518m.g, Thhalv10009519m.g, Thhalv10009525m.g, Thhalv10009528m.g, Thhalv10009530m.g, Thhalv10009536m.g, Thhalv10009542m.g, Thhalv10009543m.g, Thhalv10009544m.g, Thhalv10009552m.g,
Thhalv10009554m.g, Thhalv10009555m.g, Thhalv10009560m.g, Thhalv10009562m.g, Thhalv10009571m.g, Thhalv10009578m.g, Thhalv10009579m.g, Thhalv10009581m.g, Thhalv10009585m.g, Thhalv10009588m.g, Thhalv10009589m.g, Thhalv10009593m.g, Thhalv10009594m.g, Thhalv10009595m.g, Thhalv10009600m.g, Thhalv10009608m.g, Thhalv10009615m.g, Thhalv10009623m.g, Thhalv10009624m.g, Thhalv10009633m.g, Thhalv10009637m.g, Thhalv10009640m.g, Thhalv10009645m.g, Thhalv10009646m.g, Thhalv10009647m.g,
Thhalv10009657m.g, Thhalv10009662m.g, Thhalv10009663m.g, Thhalv10009665m.g, Thhalv10009673m.g, Thhalv10009674m.g, Thhalv10009676m.g, Thhalv10009677m.g, Thhalv10009678m.g, Thhalv10009685m.g, Thhalv10009692m.g, Thhalv10009696m.g, Thhalv10009699m.g, Thhalv10009700m.g, Thhalv10009704m.g, Thhalv10009712m.g, Thhalv10009715m.g, Thhalv10009717m.g, Thhalv10009724m.g, Thhalv10009729m.g, Thhalv10009740m.g, Thhalv10009743m.g, Thhalv10009744m.g, Thhalv10009752m.g, Thhalv10009754m.g,
Thhalv10009758m.g, Thhalv10009762m.g, Thhalv10009764m.g, Thhalv10009765m.g, Thhalv10009770m.g, Thhalv10009772m.g, Thhalv10009776m.g, Thhalv10009777m.g, Thhalv10009779m.g, Thhalv10009783m.g, Thhalv10009787m.g, Thhalv10009788m.g, Thhalv10009791m.g, Thhalv10009792m.g, Thhalv10009793m.g, Thhalv10009794m.g, Thhalv10009795m.g, Thhalv10009796m.g, Thhalv10009797m.g, Thhalv10009798m.g, Thhalv10009805m.g, Thhalv10009807m.g, Thhalv10009808m.g, Thhalv10009811m.g, Thhalv10009812m.g,
Thhalv10009821m.g, Thhalv10009824m.g, Thhalv10009825m.g, Thhalv10009834m.g, Thhalv10009836m.g, Thhalv10009840m.g, Thhalv10009848m.g, Thhalv10009854m.g, Thhalv10009858m.g, Thhalv10009861m.g, Thhalv10009863m.g, Thhalv10009865m.g, Thhalv10009866m.g, Thhalv10009871m.g, Thhalv10009874m.g, Thhalv10009875m.g, Thhalv10009882m.g, Thhalv10009885m.g, Thhalv10009889m.g, Thhalv10009894m.g, Thhalv10009897m.g, Thhalv10009900m.g, Thhalv10009907m.g, Thhalv10009913m.g, Thhalv10009916m.g,
Thhalv10009918m.g, Thhalv10009919m.g, Thhalv10009924m.g, Thhalv10009926m.g, Thhalv10009934m.g, Thhalv10009935m.g, Thhalv10009937m.g, Thhalv10009944m.g, Thhalv10009948m.g, Thhalv10009951m.g, Thhalv10009958m.g, Thhalv10009959m.g, Thhalv10009960m.g, Thhalv10009966m.g, Thhalv10009968m.g, Thhalv10009972m.g, Thhalv10009973m.g, Thhalv10009974m.g, Thhalv10009977m.g, Thhalv10009979m.g, Thhalv10009980m.g, Thhalv10009982m.g, Thhalv10009983m.g, Thhalv10009985m.g, Thhalv10009989m.g,
Thhalv10009991m.g, Thhalv10009993m.g, Thhalv10009995m.g, Thhalv10009997m.g, Thhalv10010005m.g, Thhalv10010006m.g, Thhalv10010019m.g, Thhalv10010024m.g, Thhalv10010027m.g, Thhalv10010030m.g, Thhalv10010032m.g, Thhalv10010034m.g, Thhalv10010040m.g, Thhalv10010043m.g, Thhalv10010047m.g, Thhalv10010052m.g, Thhalv10010055m.g, Thhalv10010061m.g, Thhalv10010064m.g, Thhalv10010066m.g, Thhalv10010073m.g, Thhalv10010078m.g, Thhalv10010085m.g, Thhalv10010090m.g, Thhalv10010092m.g
